Receptor: itgb8
Organism: Danio rerio

Ligands in cell-cell communication lists:
1. col4a1: listed by ConnectomeDB2025; inferred from the human pair; PMID 7542940
2. fn1b: listed by ConnectomeDB2025; inferred from the human pair; PMID 7542940
3. lama1: listed by ConnectomeDB2025; inferred from the human pair; PMID 7542940
4. lamb1a: listed by ConnectomeDB2025; inferred from the human pair; PMID 7542940
5. tgfb1a: listed by ConnectomeDB2025; inferred from the human pair; PMID 11970960, 27033701, 31955848
6. vtna: listed by ConnectomeDB2025; inferred from the human pair; PMID 11156415